A KEGG organism pathway
Organism: Stakelama tenebrarum (Prokaryotes > Bacteria > Alphaproteobacteria > Stakelama)
Derived from the reference map by orthology, which does not show that the pathway is active here.

Reactions
- 2-Hydroxycyclohexane-1-carbonyl-CoA => 2-Oxocyclohexane-1-carbonyl-CoA. 2-Hydroxycyclohexane-1-carbonyl-CoA + NAD+ <=> 2-Oxocyclohexane-1-carbonyl-CoA + NADH + H+ (R05582, EC 1.1.1.-). Catalysed by 2-hydroxycyclohexanecarboxyl-CoA dehydrogenase: G5C33_14050.
- Cyclohexane-1-carboxylate => trans-4-Hydroxycyclohexanecarboxylate. Cyclohexane-1-carboxylate + 2 Reduced ferredoxin + Oxygen + 2 H+ <=> trans-4-Hydroxycyclohexanecarboxylate + 2 Oxidized ferredoxin + H2O (R13327, EC 1.14.15.40). Catalysed by 3-phenylpropionate/trans-cinnamate dioxygenase ferredoxin reductase component: G5C33_03585; ferredoxin, 2Fe-2S: G5C33_06165, G5C33_13375, G5C33_13585, G5C33_13800, G5C33_13895.
- 2-Hydroxymuconate <=> gamma-Oxalocrotonate (R03966, EC 5.3.2.6). Catalysed by 4-oxalocrotonate tautomerase: G5C33_08510.
- 3-Oxoadipyl-CoA => Succinyl-CoA + Acetyl-CoA. Succinyl-CoA + Acetyl-CoA <=> CoA + 3-Oxoadipyl-CoA (R00829, EC 2.3.1.16). Catalysed by acetyl-CoA acyltransferase: G5C33_13830, G5C33_15525, G5C33_17065.
- 2-Carboxy-2,5-dihydro-5-oxofuran-2-acetate <=> 2-Oxo-2,3-dihydrofuran-5-acetate. 2-Carboxy-2,5-dihydro-5-oxofuran-2-acetate <=> 2-Oxo-2,3-dihydrofuran-5-acetate + CO2 (R03470, EC 4.1.1.44). Catalysed by 4-carboxymuconolactone decarboxylase: G5C33_04725, G5C33_14160, G5C33_14335, G5C33_18160.
- Pimeloyl-CoA => 6-Carboxyhex-2-enoyl-CoA. Pimeloyl-CoA + NAD+ <=> 6-Carboxyhex-2-enoyl-CoA + NADH + H+ (R05311, EC 1.3.1.62). Catalysed by pimeloyl-CoA dehydrogenase small subunit: G5C33_15595.
- 3-Hydroxypimeloyl-CoA => 3-Oxopimeloyl-CoA. 3-Hydroxypimeloyl-CoA + NAD+ <=> 3-Oxopimeloyl-CoA + NADH + H+ (R05305, EC 1.1.1.35). Catalysed by 3-hydroxyacyl-CoA dehydrogenase / enoyl-CoA hydratase / 3-hydroxybutyryl-CoA epimerase: G5C33_10560; 3-hydroxyacyl-CoA dehydrogenase: G5C33_12625, G5C33_15565.
- 3-Oxopimeloyl-CoA => Glutaryl-CoA. 3-Oxopimeloyl-CoA + CoA <=> Glutaryl-CoA + Acetyl-CoA (R05586, EC 2.3.1.16). Catalysed by acetyl-CoA acyltransferase: G5C33_13830, G5C33_15525, G5C33_17065.
- Glutaryl-CoA => Crotonoyl-CoA. Glutaryl-CoA + Electron-transferring flavoprotein <=> Crotonoyl-CoA + Reduced electron-transferring flavoprotein + CO2 (R02488, EC 1.3.8.6). Catalysed by glutaryl-CoA dehydrogenase: G5C33_01750.
- Crotonoyl-CoA => (S)-3-Hydroxybutanoyl-CoA. (S)-3-Hydroxybutanoyl-CoA <=> Crotonoyl-CoA + H2O (R03026, EC 4.2.1.17). Catalysed by enoyl-CoA hydratase: G5C33_16980; 3-hydroxyacyl-CoA dehydrogenase / enoyl-CoA hydratase / 3-hydroxybutyryl-CoA epimerase: G5C33_10560.
- (S)-3-Hydroxybutanoyl-CoA => Acetoacetyl-CoA. (S)-3-Hydroxybutanoyl-CoA + NADP+ <=> Acetoacetyl-CoA + NADPH + H+ (R01976, EC 1.1.1.157). Catalysed by 3-hydroxybutyryl-CoA dehydrogenase: G5C33_18970.
- Acetoacetyl-CoA => Acetyl-CoA. 2 Acetyl-CoA <=> CoA + Acetoacetyl-CoA (R00238, EC 2.3.1.16, 2.3.1.9). Catalysed by acetyl-CoA C-acetyltransferase: G5C33_13830, G5C33_15525, G5C33_17065, G5C33_05180, G5C33_10380, G5C33_10565, G5C33_13615.

This pathway is Benzoate degradation - Stakelama tenebrarum.
KEGG pathway spzr00362
Class: Metabolism > Xenobiotics biodegradation and metabolism
